Organism: Allomeiothermus silvanus DSM 9946, genome GCF_000092125.1 (Deinococcota); 7 of 12 orthologous groups of one pathway present.

- MetL1, Aspartate kinase (COG0527; EC 2.7.2.4): MESIL_RS08610 (WP_013158154.1, 406 aa)
- Asd, Aspartate-semialdehyde dehydrogenase (COG0136; EC 1.2.1.11): MESIL_RS10930 (WP_013158591.1, 338 aa)
- DapA, 4-hydroxy-tetrahydrodipicolinate synthase (COG0329; EC 4.3.3.7): MESIL_RS11250 (WP_013158649.1, 287 aa), MESIL_RS11605 (WP_013158711.1, 313 aa)
- AbgB, N-acetyldiaminopimelate deacetylase (COG1473; EC 3.5.1.47): MESIL_RS08030 (WP_245393744.1, 395 aa)
- LysA, Diaminopimelate decarboxylase (COG0019; EC 4.1.1.20): MESIL_RS01605 (WP_013156866.1, 394 aa)
- ARO8, 2-aminoadipate aminotransferase (COG1167; EC 2.6.1.39): MESIL_RS03635 (WP_013157216.1, 375 aa), MESIL_RS12875 (WP_013158958.1, 397 aa), MESIL_RS16595 (WP_013159632.1, 493 aa)
- LysX, LysW-2-aminoadipate ligase (COG0189; EC 6.3.2.43): MESIL_RS02235 (WP_013156984.1, 281 aa), MESIL_RS04630 (WP_013157409.1, 310 aa)
Not found in this genome: DapB (COG0289), DapD (COG2171), DapF (COG0253), Lys2b (COG3320), Saccharopine reductase (COG1748)

Pathway or system: Lysine biosynthesis.
